Organism: Olea europaea
Source: MapMan bin assignment (PLAZA 5.0)

Zeaxanthin epoxidase (1):
Oeu031955.2

Neoxanthin synthase (1):
Oeu010266.2

Neoxanthin cofactor (2):
Oeu019435.1, Oeu044507.2

Neoxanthin cleavage protein (6):
Oeu034140.1, Oeu040102.1, Oeu042456.1, Oeu050691.1, Oeu052364.1, Oeu058431.1

Xanthoxin oxidase (1):
Oeu062066.1

Xanthoxin oxidase molybdopterin sulfurase (1):
Oeu036617.1

Aldehyde oxidase (2):
Oeu032085.1, Oeu051496.1

MapMan bin: Phytohormone action > abscisic acid > biosynthesis
Identifier: 11.1.1
Parent bin: Phytohormone action > abscisic acid
Child terms with annotated genes: Phytohormone action > abscisic acid > biosynthesis > zeaxanthin epoxidase (ABA1) (1); Phytohormone action > abscisic acid > biosynthesis > neoxanthin synthase (ABA4) (1); Phytohormone action > abscisic acid > biosynthesis > neoxanthin biosynthesis cofactor (NXD1) (2); Phytohormone action > abscisic acid > biosynthesis > neoxanthin cleavage protein (6); Phytohormone action > abscisic acid > biosynthesis > xanthoxin oxidase (ABA2) (1); Phytohormone action > abscisic acid > biosynthesis > xanthoxin oxidase molybdopterin sulfurase (ABA3) (1); Phytohormone action > abscisic acid > biosynthesis > abscisic aldehyde oxidase (2)
